Pathway: Glycosphingolipid biosynthesis - lacto and neolacto series - Culex quinquefasciatus (southern house mosquito)
KEGG pathway cqu00601
Organism: Culex quinquefasciatus (southern house mosquito) (Eukaryotes > Animals > Insects > Diptera)
The steps and any description are KEGG's general ones. This genome's genes are matched to them by orthology.
Class: Metabolism > Glycan biosynthesis and metabolism

Reactions
  Paragloboside => IV4Gala-nLc4-Cer. UDP-D-galactose + Paragloboside <=> UDP + IV4Gala-nLc4-Cer (R11375, EC 2.4.1.228). Catalysed by lactosylceramide 4-alpha-galactosyltransferase: CpipJ_CPIJ001089, CpipJ_CPIJ001090, CpipJ_CPIJ001091, CpipJ_CPIJ019406, CpipJ_CPIJ019517.

Compounds on the reference map, across all species
Lc3Cer; Lc4Cer; (Gal)3 (Glc)1 (GlcNAc)1 (Cer)1; Type IB glycolipid; BLeb glycolipid; Type IA glycolipid; ALeb glycolipid; IV2Fuc-Lc4Cer; IV2Fuc,III4Fuc-Lc4Cer; Fuc-Lc4Cer; 3'-isoLM1; Fuc-3'-isoLM1; Paragloboside; IV3Gala-nLc4-Cer; Type II B antigen; Type II A antigen; IV2Fuc-nLc4Cer; III3,IV2Fuc-nLc4Cer; Gal-TypeIIA glycolipid; Type IIIH glycolipid; Type IIIA glycolipid; III3Fuc-nLc4Cer; Sialyl-6-paragloboside; Sialyl-3-paragloboside; IV3NeuAc,III3Fuc-nLc4Cer; 3',8'-LD1; nLc5Cer; nLc6Cer; nLc7Cer; nLc8Cer; VI2Fuc-nLc6; (Gal)3 (GalNAc)1 (Glc)1 (GlcNAc)2 (LFuc)1 (Cer)1; (Gal)4 (GalNAc)1 (Glc)1 (GlcNAc)2 (LFuc)1 (Cer)1; (Gal)4 (GalNAc)1 (Glc)1 (GlcNAc)2 (LFuc)2 (Cer)1; Type IIIAb; III3Fuc-nLc6Cer; (Gal)3 (Glc)1 (GlcNAc)3 (Cer)1; iso-nLc8Cer; (Gal)4 (Glc)1 (GlcNAc)3 (LFuc)2 (Cer)1; (Gal)6 (Glc)1 (GlcNAc)3 (LFuc)2 (Cer)1; (Gal)3 (Glc)1 (GlcNAc)2 (LFuc)2 (Cer)1; Trifucosyl Lewis y; (Gal)4 (Glc)1 (GlcNAc)2 (LFuc)1 (Cer)1; (Gal)4 (Glc)1 (GlcNAc)3 (LFuc)1 (Cer)1; (Gal)4 (Glc)1 (GlcNAc)3 (LFuc)2 (Cer)1; (Gal)4 (Glc)1 (GlcNAc)3 (LFuc)3 (Cer)1; VI6NeuAc-nLc6Cer; VI3NeuAc-nLc6Cer; V3Fuc-nLc6Cer; V3Fuc,III3Fuc-nLc6Cer; (Gal)3 (Glc)1 (GlcNAc)2 (LFuc)1 (Neu5Ac)1 (Cer)1; Lactosylceramide; IV4Gala-nLc4-Cer; III3,IV2Fuca,IV3GalNAca-nLc4-Cer; IV4GalNAcb-SPG ganglioside; PX2; III3,IV2Fuca,IV3Gala-nLc4-Cer

Related pathways
  Sphingolipid metabolism
